Organism: Zostera marina
Source: MapMan bin assignment (PLAZA 5.0)

Genes assigned to this bin (2):
- Zosma01g32590
- Zosma04g24780

MapMan bin: Protein biosynthesis > mRNA quality control > NMD Nonsense-Mediated Decay > effector protein (SMG7)
Identifier: 17.3.2.6
Parent bin: Protein biosynthesis > mRNA quality control > NMD Nonsense-Mediated Decay
